Purine synthesis in Lactobacillus paracasei subsp paracasei Lpp46
Subsystem of AGORA2 Lactobacillus paracasei subsp paracasei Lpp46, a genome-scale metabolic model of Lactobacillus paracasei subsp paracasei Lpp46, version 2.01. It holds 11 reactions and 13 genes.
Reactions are grouped by the subsystem they have in other AGORA2 strains.

reaction | equation | compartment | EC | gene rule | PMID
adenylsuccinate lyase | N6-(1,2-Dicarboxyethyl)-AMP ⇌ AMP + Fumarate | cytoplasm | 4.3.2.2 | LPP46_RS01080 or WP_003566506.1 or WP_003566506.1 or LPP46_RS01080 | -
adenylosuccinate lyase | (S)-2-[5-Amino-1-(5-phospho-D-ribosyl)imidazole-4-carboxamido]succinate ⇌ 5-Amino-1-(5-Phospho-D-ribosyl)imidazole-4-carboxamide + Fumarate | cytoplasm | 4.3.2.2 | LPP46_RS01080 or WP_003566506.1 or LPP46_RS01080 or WP_003566506.1 | -
Phosphoribosylaminoimidazolecarboxamide Formyltransferase | 10-Formyltetrahydrofolate + 5-Amino-1-(5-Phospho-D-ribosyl)imidazole-4-carboxamide ⇌ 5-Formamido-1-(5-phospho-D-ribosyl)imidazole-4-carboxamide + 5,6,7,8-Tetrahydrofolate | cytoplasm | 2.1.2.3 | 1256222.3.1366_12.peg | -
IMP Cyclohydrolase | H2O + IMP ⇌ 5-Formamido-1-(5-phospho-D-ribosyl)imidazole-4-carboxamide | cytoplasm | 2.1.2.3, 3.5.4.10 | 1256222.3.1366_12.peg | -
Glutamine Phosphoribosyldiphosphate Amidotransferase | L-glutamine + H2O + 5-Phospho-alpha-D-ribose 1-diphosphate → L-glutamate + Diphosphate + 5-Phospho-beta-D-ribosylamine | cytoplasm | 2.4.2.14 | 1256222.3.1369.peg | -
phosphoribosylglycinamide synthetase | ATP + Glycine + 5-Phospho-beta-D-ribosylamine → ADP + N1-(5-Phospho-D-ribosyl)glycinamide + H+ + phosphate | cytoplasm | 6.3.4.13 | 1256222.3.1365.peg | -
phosphoribosylglycinamide formyltransferase, irreversible | 10-Formyltetrahydrofolate + N1-(5-Phospho-D-ribosyl)glycinamide → N2-Formyl-N1-(5-phospho-D-ribosyl)glycinamide + H+ + 5,6,7,8-Tetrahydrofolate | cytoplasm | 2.1.2.2 | 1256222.3.1367_3.peg | -
Phosphoribosylformylglycinamidine Synthase | ATP + N2-Formyl-N1-(5-phospho-D-ribosyl)glycinamide + L-glutamine + H2O → ADP + 2-(Formamido)-N1-(5-phospho-D-ribosyl)acetamidine + L-glutamate + H+ + phosphate | cytoplasm | 6.3.5.3 | 1256222.3.1370_5.peg or 1256222.3.1371_6.peg or 1256222.3.1372_7.peg | -
phosphoribosylaminoimidazole synthase | ATP + 2-(Formamido)-N1-(5-phospho-D-ribosyl)acetamidine → ADP + 5-amino-1-(5-phospho-D-ribosyl)imidazole + 2 H+ + phosphate | cytoplasm | 6.3.3.1 | 1256222.3.1368_8.peg | -
Phosphoribosylaminoimidazole carboxylase | 5-amino-1-(5-phospho-D-ribosyl)imidazole + ATP + Bicarbonate → 5-amino-1-(5-phospho-D-ribosyl)imidazole-4-carboxylate + ADP + H+ + phosphate | cytoplasm | 4.1.1.21 | 1256222.3.1374_9.peg or 1256222.3.2671_9.peg | -
phosphoribosylaminoimidazolesuccinocarboxamide synthase | 5-amino-1-(5-phospho-D-ribosyl)imidazole-4-carboxylate + L-aspartate + ATP → (S)-2-[5-Amino-1-(5-phospho-D-ribosyl)imidazole-4-carboxamido]succinate + ADP + H+ + phosphate | cytoplasm | 6.3.2.6 | 1256222.3.1373_10.peg | -

Genes: LPP46_RS01080, WP_003566506.1, 1256222.3.1366_12.peg, 1256222.3.1374_9.peg, 1256222.3.2671_9.peg, 1256222.3.1367_3.peg, 1256222.3.1369.peg, 1256222.3.1365.peg, 1256222.3.1368_8.peg, 1256222.3.1373_10.peg, 1256222.3.1370_5.peg, 1256222.3.1371_6.peg, 1256222.3.1372_7.peg